L-tryptophan biosynthesis in Halorarum salinum

Class: Amino-acid biosynthesis. Proteins placed by automatic annotation (unreviewed entries).

Sub-pathway: L-tryptophan from chorismate
Step 1 of 5: anthranilate synthase (EC 4.1.3.27). Genes: trpE (HUG12_07135, A0A7D5L9V5), pabB (HUG12_02735, A0A7D5Q888)
  chorismate + L-glutamine = anthranilate + pyruvate + L-glutamate + H(+) [RHEA:21732]
Step 2 of 5: anthranilate phosphoribosyltransferase (EC 2.4.2.18). Genes: trpD (HUG12_07145, A0A7D5QCA5)
  N-(5-phospho-beta-D-ribosyl)anthranilate + diphosphate = 5-phospho-alpha-D-ribose 1-diphosphate + anthranilate [RHEA:11768]
Step 3 of 5: phosphoribosylanthranilate isomerase (EC 5.3.1.24). Genes: trpF (HUG12_07140, A0A7D5L9Q9)
  N-(5-phospho-beta-D-ribosyl)anthranilate = 1-(2-carboxyphenylamino)-1-deoxy-D-ribulose 5-phosphate [RHEA:21540]
Step 4 of 5: indole-3-glycerol-phosphate synthase (EC 4.1.1.48). Genes: trpC (HUG12_16515, A0A7D5LCM3)
  1-(2-carboxyphenylamino)-1-deoxy-D-ribulose 5-phosphate + H(+) = (1S,2R)-1-C-(indol-3-yl)glycerol 3-phosphate + CO2 + H2O [RHEA:23476]
Step 5 of 5: tryptophan synthase (EC 4.2.1.20). Genes: trpB (HUG12_16510, A0A7D5LBX8), trpA (HUG12_16505, A0A7D5QM57)
  (1S,2R)-1-C-(indol-3-yl)glycerol 3-phosphate + L-serine = D-glyceraldehyde 3-phosphate + L-tryptophan + H2O [RHEA:10532]

Not placed at a step:
Member: isochorismate synthase (EC 5.4.4.2). Genes: HUG12_10480 (A0A7D5LAK6)
  chorismate = isochorismate [RHEA:18985]
